Organism: Komagataeibacter rhaeticus. Proteins placed by automatic annotation (unreviewed entries).

Member: tRNA (guanine(46)-N(7))-methyltransferase (EC 2.1.1.33). Genes: trmB (GWK63_00110, A0A181C6A7)
  guanosine(46) in tRNA + S-adenosyl-L-methionine = N(7)-methylguanosine(46) in tRNA + S-adenosyl-L-homocysteine [RHEA:42708]

Pathway: N(7)-methylguanine-tRNA biosynthesis (trna modification) in Komagataeibacter rhaeticus.
